Various types of N-glycan biosynthesis - Carettochelys insculpta (pitted-shelled turtle)
KEGG pathway ciz00513
Organism: Carettochelys insculpta (pitted-shelled turtle) (Eukaryotes > Animals > Reptiles > Testudines)
The steps and any description are KEGG's general ones. This genome's genes are matched to them by orthology.
Only part of this genome's gene assignments is listed here.
Class: Metabolism > Glycan biosynthesis and metabolism

[Reactions]
- (Glc)3 (GlcNAc)2 (Man)9 (PP-Dol)1 + Protein asparagine => Dolichyl diphosphate + (Glc)3 (GlcNAc)2 (Man)9 (Asn)1. Protein asparagine + G00008 <=> Dolichyl diphosphate + G00009 (R05976, EC 2.4.99.18). Catalysed by dolichyl-diphosphooligosaccharide---protein glycosyltransferase subunit 4: OST4 (142011679), 142024069; dolichyl-diphosphooligosaccharide---protein glycosyltransferase: STT3A (142001530), STT3B (142007869); dolichyl-diphosphooligosaccharide---protein glycosyltransferase subunit 1 (ribophorin I): RPN1 (142019074); dolichyl-diphosphooligosaccharide---protein glycosyltransferase subunit 2 (ribophorin II): RPN2 (142022187); dolichyl-diphosphooligosaccharide---protein glycosyltransferase subunit DAD1/OST2: DAD1 (142004741); dolichyl-diphosphooligosaccharide---protein glycosyltransferase subunit DDOST/WBP1: DDOST (142001031); dolichyl-diphosphooligosaccharide---protein glycosyltransferase subunit MAGT1/TUSC3: TUSC3 (142012037), MAGT1 (142020004); oligosaccharyltransferase complex subunit OSTC: OSTC (142012730); transmembrane protein 258: TMEM258 (142014029); dolichyl-diphosphooligosaccharide--protein glycosyltransferase subunit KCP2: KRTCAP2 (142003725).
- (GlcNAc)2 (Man)9 (Asn)1 => (GlcNAc)2 (Man)8 (Asn)1. H2O + G00011 <=> D-Mannose + G10694 (R06722, EC 3.2.1.209). Catalysed by endoplasmic reticulum Man9GlcNAc2 1,2-alpha-mannosidase: MAN1B1 (142024074).
- (GlcNAc)2 (Man)8 (Asn)1 => (GlcNAc)2 (Man)5 (Asn)1. G10694 + 3 H2O <=> G00012 + 3 D-Mannose (R12479, EC 3.2.1.113). Catalysed by mannosyl-oligosaccharide alpha-1,2-mannosidase: MAN1C1 (142001169), MAN1A1 (142011345), MAN1A2 (142016799).
- (GlcNAc)2 (Man)5 (Asn)1 => (GlcNAc)3 (Man)5 (Asn)1. UDP-N-acetyl-D-glucosamine + G00012 <=> UDP + G00013 (R05983, EC 2.4.1.101). Catalysed by alpha-1,3-mannosyl-glycoprotein beta-1,2-N-acetylglucosaminyltransferase: MGAT1 (142024883).
- (GlcNAc)3 (Man)5 (Asn)1 => (GlcNAc)3 (Man)3 (Asn)1. G00013 + 2 H2O <=> G00014 + 2 alpha-D-Mannose (R05984, EC 3.2.1.114). Catalysed by alpha-mannosidase II: MAN2A1 (142013619), MAN2A2 (142019474).
- (GlcNAc)3 (Man)3 (Asn)1 => (GlcNAc)4 (Man)3 (Asn)1. UDP-N-acetyl-D-glucosamine + G00014 <=> UDP + G00015 (R05985, EC 2.4.1.143). Catalysed by alpha-1,6-mannosyl-glycoprotein beta-1,2-N-acetylglucosaminyltransferase: MGAT2 (142014117).
- (GlcNAc)4 (Man)3 (Asn)1 => Core fucose. GDP-L-fucose + G00015 <=> GDP + Core fucose (R05988, EC 2.4.1.68). Catalysed by glycoprotein 6-alpha-L-fucosyltransferase: FUT8 (142014547).
- Core fucose => (Gal)2 (GlcNAc)4 (LFuc)1 (Man)3 (Asn)1. 2 UDP-D-galactose + Core fucose <=> 2 UDP + G00017 (R05989, EC 2.4.1.38). Catalysed by beta-1,4-galactosyltransferase 1: B4GALT1 (142013300); beta-1,4-galactosyltransferase 2: B4GALT2 (142017826); beta-1,4-galactosyltransferase 3: 142003593, B4GALT3 (142003680), 142016193.
- (GlcNAc)3 (Man)3 (Asn)1 => (GlcNAc)3 (LFuc)1 (Man)3 (Asn)1. GDP-L-fucose + G00014 <=> GDP + G10770 (R09319, EC 2.4.1.68). Catalysed by glycoprotein 6-alpha-L-fucosyltransferase: FUT8.
- (Gal)1 (GlcNAc)3 (LFuc)1 (Man)3 (Asn)1 => (Gal)1 (GlcNAc)2 (LFuc)1 (Man)3 (Asn)1. G13057 + H2O <=> N-Acetyl-D-glucosamine + G13058 (R09323, EC 3.2.1.52). Catalysed by hexosaminidase: 142021814, HEXD (142023492).
- UDP-N-acetyl-D-glucosamine + N-Acetyl-D-glucosaminyldiphosphodolichol <=> UDP + N,N'-Chitobiosyldiphosphodolichol (R05970, EC 2.4.1.141). Catalysed by beta-1,4-N-acetylglucosaminyltransferase: ALG13 (142020373); beta-1,4-N-acetylglucosaminyltransferase: ALG14 (142017744).
- GDP-D-mannose + N,N'-Chitobiosyldiphosphodolichol <=> GDP + G00003 (R05972, EC 2.4.1.142). Catalysed by beta-1,4-mannosyltransferase: ALG1 (142021803).
- GDP-D-mannose + G00003 <=> GDP + G00004 (R05973, EC 2.4.1.132). Catalysed by alpha-1,3/alpha-1,6-mannosyltransferase: ALG2 (142009634).
- UDP-N-acetyl-D-glucosamine + G00015 <=> UDP + G00020 (R05987, EC 2.4.1.145). Catalysed by alpha-1,3-mannosylglycoprotein beta-1,4-N-acetylglucosaminyltransferase A/B: MGAT4A (142011950), MGAT4D (142012648), MGAT4B (142020969).
- G00005 + GDP-D-mannose <=> G10526 + GDP (R06127, EC 2.4.1.131). Catalysed by alpha-1,2-mannosyltransferase: ALG11 (142004917).
- G10526 + GDP-D-mannose <=> G00006 + GDP (R06128, EC 2.4.1.131). Catalysed by alpha-1,2-mannosyltransferase: ALG11.
- GDP-D-mannose + G00004 <=> GDP + G00005 (R06238, EC 2.4.1.257). Catalysed by alpha-1,3/alpha-1,6-mannosyltransferase: ALG2.
- Dolichyl phosphate D-mannose + G00006 <=> Dolichyl phosphate + G10595 (R06258, EC 2.4.1.258). Catalysed by alpha-1,3-mannosyltransferase: ALG3 (142018249).
- Dolichyl phosphate D-mannose + G10596 <=> Dolichyl phosphate + G10597 (R06260, EC 2.4.1.260). Catalysed by alpha-1,6-mannosyltransferase: ALG12 (142024052).

[Interactions and regulation (reference wiring, genes placed by orthology)]
- MAN1B1 is linked to MAN1C1/MAN1A1/MAN1A2 (relation type not given).
- MAN1C1/MAN1A1/MAN1A2 is linked to MGAT1 (relation type not given).
- MGAT1 is linked to MAN2A1/MAN2A2 (relation type not given).
- MAN2A1/MAN2A2 is linked to MGAT2 (relation type not given).

[Other genes on the map]
- ST3GAL3 (142017627): (RefSeq) CMP-N-acetylneuraminate-beta-1,4-galactoside alpha-2,3-sialyltransferase isoform X1 [K00781; EC 2.4.3.6]
- B4GALNT3 (142016478): (RefSeq) beta-1,4-N-acetylgalactosaminyltransferase 3 [K09656; EC 2.4.1.244]
- B4GALNT4 (142014803): (RefSeq) N-acetyl-beta-glucosaminyl-glycoprotein 4-beta-N-acetylgalactosaminyltransferase 1 isoform X1 [K09657; EC 2.4.1.244]
- CHST8 (142020790): carbohydrate 4-sulfotransferase 8 [K09672; EC 2.8.2.-]
- CHST9 (142009351): carbohydrate 4-sulfotransferase 9 [K09673; EC 2.8.2.-]
- HEXB (142013699): (RefSeq) beta-hexosaminidase subunit beta [K12373; EC 3.2.1.52]
- HEXA (142019679): (RefSeq) beta-hexosaminidase subunit alpha [K12373; EC 3.2.1.52]
- 142001869: alpha-1,6-mannosyl-glycoprotein 4-beta-N-acetylglucosaminyltransferase-like isoform X1 [K13748; EC 2.4.1.201, 2.4.1.145]
- MGAT4C (142007377): (RefSeq) alpha-1,3-mannosyl-glycoprotein 4-beta-N-acetylglucosaminyltransferase C [K13748; EC 2.4.1.201, 2.4.1.145]

[Modules complete in this genome]
- N-glycosylation by oligosaccharyltransferase (M00072)
